Organism: Hymenobacter metallicola. Proteins placed by automatic annotation (unreviewed entries).

Member: lipid IVA 3-deoxy-D-manno-octulosonic acid transferase (EC 2.4.99.12). Genes: E5K02_05300 (A0A4Z0QHV6)
  lipid IVA (E. coli) + CMP-3-deoxy-beta-D-manno-octulosonate = alpha-Kdo-(2->6)-lipid IVA (E. coli) + CMP + H(+) [RHEA:28066]

Pathway: LPS core biosynthesis (bacterial outer membrane biogenesis) in Hymenobacter metallicola.
